One subsystem of EMBL GEMs Halioglobus pacificus RR3 57, a genome-scale metabolic model of Halioglobus pacificus RR3 57: 8 reactions and 3 genes.
The model file names no subsystems; reactions are grouped by the subsystem or pathway that their identifiers have in BiGG, VMH, KEGG or MetaCyc, so a group may be only a fragment of its pathway.

1. Aldehyde dehydrogenase  propanal  NAD
   H2O + NAD+ + Propanal -> 2 H+ + NADH + Propionate (n-C3:0)  (cytosol)
   Genes: WP_076001250.1

2. Aldehyde dehydrogenase  aminoacetaldehyde  NAD
   H2O + NAD+ + Aminoacetaldehyde -> Glycine + H+ + NADH  (cytosol)
   Genes: WP_076001250.1

3. Aldehyde dehydrogenase  hexanal  NAD, EC 1.2.1.3, 1.2.1.36, 1.2.1.48
   H2O + NAD+ + Hexanal -> 2 H+ + Hexanoate (n-C6:0) + NADH  (cytosol)
   Genes: WP_076001250.1

4. FORAMD, EC 3.5.1.49
   H2O + Formamide -> Formate + Ammonium  (cytosol)

5. Galactarate dehydratase, EC 4.2.1.42
   D Galactarate -> H2O + 5 Dehydro 4 deoxy D glucarate  (cytosol)
   Genes: WP_075999580.1

6. 5 dehydro 4 deoxyglucarate aldolase, EC 4.1.2.20
   5 Dehydro 4 deoxy D glucarate -> Pyruvate + 2 Hydroxy 3 oxopropanoate  (cytosol)

7. 2 hydroxy 3 oxopropionate reductase  NAD, EC 1.1.1, 1.1.1.60
   (R)-Glycerate + NAD+ <-> H+ + NADH + 2 Hydroxy 3 oxopropanoate  (cytosol)
   Genes: WP_076001539.1

8. Methyl cis aconitase
   2-Methylcitrate <-> Methylisocitrate  (cytosol)

Genes: WP_076001250.1, WP_075999580.1, WP_076001539.1

Subsystem: Carbohydrates and related molecules